Protein biosynthesis > translation elongation > eEF2 mRNA-translocation factor activity > regulatory eEF2 diphthamide-modification > diphthine methyl ester synthase (DPH5)
Gossypium hirsutum, MapMan bin assignment (PLAZA 5.0)

Identifier: 17.5.2.2.5
Parent bin: Protein biosynthesis > translation elongation > eEF2 mRNA-translocation factor activity > regulatory eEF2 diphthamide-modification

Genes assigned to this bin (2):
- Gohir.A08G010500
- Gohir.D08G020900
